Aliivibrio_sp__A13_bc59__testmultiplegenomes_RAST_fbamodel_SEED_model (TheMEMOLab/SalmonMicrobialGenomeAtlas_SMGA): Valine, leucine and isoleucine degradation
Organism: Aliivibrio sp.
4 reactions and 5 genes.
The model file names no subsystems; reactions are grouped by the subsystem or pathway that their identifiers have in BiGG, VMH, KEGG or MetaCyc, so a group may be only a fragment of its pathway.

1. (2S,3S)-3-hydroxy-2-methylbutanoyl-CoA:NAD+ oxidoreductase, EC 1.1.1.178, 1.1.1.35
   NAD + 2-methyl-3-hydroxy-butyryl-CoA <=> NADH + H+ + 2-Methylacetoacetyl-CoA  (cytosol_0)
   Genes: Aliivibrio_sp._A13_bc59__testmultiplegenomes.RAST.CDS.1550 or Aliivibrio_sp._A13_bc59__testmultiplegenomes.RAST.CDS.2345

2. acetyl CoA propanoyl CoA 2 C acetyltransferase, EC 2.3.1.16, 2.3.1.9
   Acetyl-CoA + Propionyl-CoA <=> CoA + 2-Methylacetoacetyl-CoA  (cytosol_0)
   Genes: Aliivibrio_sp._A13_bc59__testmultiplegenomes.RAST.CDS.2344 or Aliivibrio_sp._A13_bc59__testmultiplegenomes.RAST.CDS.1551

3. (S)-3-Hydroxyisobutyryl-CoA hydro-lyase, EC 4.2.1.17
   H2O + Methacrylyl-CoA <=> (S)-3-Hydroxyisobutyryl-CoA  (cytosol_0)
   Genes: Aliivibrio_sp._A13_bc59__testmultiplegenomes.RAST.CDS.1550 or Aliivibrio_sp._A13_bc59__testmultiplegenomes.RAST.CDS.1404 or Aliivibrio_sp._A13_bc59__testmultiplegenomes.RAST.CDS.2345

4. (2S,3S)-3-Hydroxy-2-methylbutanoyl-CoA hydro-liase, EC 4.2.1.17
   2-methyl-3-hydroxy-butyryl-CoA <=> H2O + Tiglyl-CoA  (cytosol_0)
   Genes: Aliivibrio_sp._A13_bc59__testmultiplegenomes.RAST.CDS.1404 or Aliivibrio_sp._A13_bc59__testmultiplegenomes.RAST.CDS.1550 or Aliivibrio_sp._A13_bc59__testmultiplegenomes.RAST.CDS.2345